L-alanine degradation via transaminase pathway in Agrilus planipennis

Class: Amino-acid degradation. Proteins placed by automatic annotation (unreviewed entries).

Sub-pathway: pyruvate from L-alanine
Step 1 of 1: alanine transaminase (EC 2.6.1.2). Genes: LOC108744665 (A0A1W4XIU7), LOC108744664 (A0A1W4XJ77), LOC112905291 (A0A7F5RB60)
  L-alanine + 2-oxoglutarate = pyruvate + L-glutamate [RHEA:19453]
